Organism: Mesorhizobium amorphae CCNWGS0123. Proteins placed by automatic annotation (unreviewed entries).

Sub-pathway: 5-aminolevulinate from glycine
Step 1 of 1: 5-aminolevulinate synthase (EC 2.3.1.37). Genes: MEA186_24235 (G6YFU3)
  succinyl-CoA + glycine + H(+) = 5-aminolevulinate + CO2 + CoA [RHEA:12921]

Sub-pathway: coproporphyrinogen-III from 5-aminolevulinate
Step 1 of 4: porphobilinogen synthase (EC 4.2.1.24). Genes: MEA186_12016 (G6Y8Y4)
  2 5-aminolevulinate = porphobilinogen + 2 H2O + H(+) [RHEA:24064]
Step 2 of 4: hydroxymethylbilane synthase (EC 2.5.1.61). Genes: hemC (MEA186_06313, G6Y5Q3), hemC (MEA186_08333, G6Y6V1)
  4 porphobilinogen + H2O = hydroxymethylbilane + 4 NH4(+) [RHEA:13185]
Step 4 of 4: uroporphyrinogen decarboxylase (EC 4.1.1.37). Genes: hemE (MEA186_27765, G6YHT3)
  uroporphyrinogen III + 4 H(+) = coproporphyrinogen III + 4 CO2 [RHEA:19865]

Sub-pathway: protoporphyrinogen-IX from coproporphyrinogen-III (AdoMet route)
Step 1 of 1: coproporphyrinogen dehydrogenase (EC 1.3.98.3). Genes: MEA186_24352 (G6YFW6), MEA186_34729 (G6YLQ8)
  coproporphyrinogen III + 2 S-adenosyl-L-methionine = protoporphyrinogen IX + 2 5'-deoxyadenosine + 2 L-methionine + 2 CO2 [RHEA:15425]

Sub-pathway: protoporphyrin-IX from protoporphyrinogen-IX
Step 1 of 1. Genes: MEA186_27760 (G6YHT2)
  protoporphyrinogen IX + 3 A = protoporphyrin IX + 3 AH2 [RHEA:62000]

Pathway: protoporphyrin-IX biosynthesis (porphyrin-containing compound metabolism) in Mesorhizobium amorphae CCNWGS0123.
